One subsystem of EMBL GEMs Nitratireductor aquibiodomus NL21 JCM 21793, a genome-scale metabolic model of Nitratireductor aquibiodomus NL21 JCM 21793: 4 reactions and 2 genes.
The model file names no subsystems; reactions are grouped by the subsystem or pathway that their identifiers have in BiGG, VMH, KEGG or MetaCyc, so a group may be only a fragment of its pathway.

1. Nicotinate-mononucleotide adenylyltransferase, EC 6.3.5.1
   ATP + Deamino-NAD+ + L-Glutamine + H2O => AMP + L-Glutamate + H+ + NAD+ + Diphosphate  (cytosol)
   Genes: WP_025030938.1

2. Purine nucleoside phosphorylase, EC 2.4.2.1
   Phosphate + N Ribosylnicotinamide C11H15N2O5 <=> H+ + Nicotinamide + Alpha-D-Ribose 1-phosphate  (cytosol)
   Genes: WP_025031699.1

3. Nucleotide phosphatase, EC 2.4.2.1
   H+ + Nicotinate + Alpha-D-Ribose 1-phosphate => Phosphate + Nicotinate D-ribonucleoside  (cytosol)
   Genes: WP_025031699.1

4. Nicotinate D-ribonucleotide synthase (ATP), EC 2.7.1.173
   ATP + Nicotinate D-ribonucleoside => ADP + H+ + Nicotinate D-ribonucleotide  (cytosol)

Subsystem: NAD Metabolism